Alternate Carbon Metabolism in Psychrobacter alimentarius PAMC 27889
Subsystem of EMBL GEMs Psychrobacter alimentarius PAMC 27889, a genome-scale metabolic model of Psychrobacter alimentarius PAMC 27889. It holds 50 reactions and 49 genes.
The model file names no subsystems; reactions are grouped by the subsystem or pathway that their identifiers have in BiGG, VMH, KEGG or MetaCyc, so a group may be only a fragment of its pathway.

1. Arabinose-5-phosphate isomerase (A5PISO), EC 5.3.1.13
   D-Ribulose 5-phosphate <-> D-Arabinose 5-phosphate  (cytosol)
   Genes: A3K91_RS07550 [WP_062844710_1]

2. N-acetylmuramate 6-phosphate hydrolase (ACM6PH), EC 4.2.1.126
   N-acetylmuramate 6-phosphate + H2O -> N-Acetyl-D-glucosamine 6-phosphate + D-Lactate  (cytosol)

3. N-acetylmannosamine 6-phosphate epimerase (AMANAPEr), EC 5.1.3.9
   N-Acetyl-D-mannosamine 6-phosphate <-> N-Acetyl-D-glucosamine 6-phosphate  (cytosol)

4. Alcohol dehydrogenase (methanol) (ALCD1), EC 1.1.1.244
   Methanol + NAD+ <-> Formaldehyde + H+ + NADH  (cytosol)

5. Alcohol dehydrogenase (glycerol) (ALCD19), EC 1.1.1.72
   D-Glyceraldehyde + H+ + NADH <-> Glycerol + NAD+  (cytosol)
   Genes: A3K91_RS07735 [WP_062844741_1] or A3K91_RS09855 [WP_062845099_1] or A3K91_RS10845 [WP_062845273_1]

6. Glycerol kinase (GLYK), EC 2.7.1.30
   ATP + Glycerol -> ADP + Glycerol 3-phosphate + H+  (cytosol)
   Genes: glpK [WP_062844283_1]

7. Glycerol-3-phosphate dehydrogenase (NADP) (G3PD2), EC 1.1.1.94
   Glycerol 3-phosphate + NADP+ <-> Dihydroxyacetone phosphate + H+ + NADPH  (cytosol)
   Genes: A3K91_RS05350 [WP_062844333_1]

8. Alcohol dehydrogenase (butanol) (ALCD4), EC 1.1.1, 1.1.1.-
   NAD+ + Butanol <-> Butanal + H+ + NADH  (cytosol)
   Genes: A3K91_RS09855 [WP_062845099_1]

9. Aldehyde dehydrogenase (butanal, NAD) (ALDD4)
   Butanal + H2O + NAD+ -> Butyrate (n-C4:0) + 2 H+ + NADH  (cytosol)
   Genes: A3K91_RS07725 [WP_062844740_1] or WP_062845976.1

10. Acetyl-CoA:butyrate-CoA transferase (BUTCT), EC 2.8.3.8
   Acetyl-CoA + Butyrate (n-C4:0) -> Acetate + Butanoyl-CoA  (cytosol)
   Genes: A3K91_RS04655 [WP_062844211_1] and A3K91_RS07995 [WP_062844788_1]

11. Aldehyde dehydrogenase (propanal, NADP) (ALDD3y)
   H2O + NADP+ + Propanal -> 2 H+ + NADPH + Propionate (n-C3:0)  (cytosol)
   Genes: exaC [WP_062845183_1]

12. Acetate-CoA ligase (ADP-forming) (ACCOAL), EC 6.2.1.13
   ATP + CoA + Propionate (n-C3:0) -> ADP + Phosphate + Propanoyl-CoA  (cytosol)
   Genes: acs [WP_062843647_1] or A3K91_RS07690 [WP_062844734_1]

13. 2-methylcitrate synthase (MCITS), EC 2.3.3.5
   H2O + Oxaloacetate + Propanoyl-CoA -> 2-Methylcitrate + CoA + H+  (cytosol)
   Genes: prpC [WP_062844562_1]

14. 2-methylcitrate dehydratase (MCITD), EC 4.2.1.79
   2-Methylcitrate -> Cis-2-Methylaconitate + H2O  (cytosol)

15. 2-methylisocitrate dehydratase (MICITDr), EC 4.2.1.99
   Cis-2-Methylaconitate + H2O <-> Methylisocitrate  (cytosol)
   Genes: acnB [WP_062845011_1] or acnA [WP_062845681_1] or WP_062845905.1

16. Methylisocitrate lyase (MCITL2), EC 4.1.3.30
   Methylisocitrate <-> Pyruvate + Succinate  (cytosol)
   Genes: prpB [WP_062844563_1]

17. Phosphate acetyltransferase (PTA2), EC 2.3.1.8
   Phosphate + Propanoyl-CoA -> CoA + Propanoyl phosphate  (cytosol)
   Genes: pta [WP_062843660_1]

18. Propionate kinase (PPAKr), EC 2.7.2.15
   ADP + Propanoyl phosphate <-> ATP + Propionate (n-C3:0)  (cytosol)
   Genes: A3K91_RS01260 [WP_062843661_1] or WP_084387313.1

19. N-acetyl-D-mannosamine kinase (AMANK), EC 2.7.1.60
   N-Acetyl-D-mannosamine + ATP -> N-Acetyl-D-mannosamine 6-phosphate + ADP + H+  (cytosol)

20. L-fucose isomerase (ARABDI), EC 5.3.1.3
   D Arabinose <-> D-Ribulose  (cytosol)
   Genes: mutS [WP_062843717_1]

21. 3,5-cyclic-nucleotide phosphodiesterase (CDGUNPD)
   H2O + Cyclic diguanosine monophosphate -> H+ + 5-Phosphoguanylyl(3->5)guanosine  (cytosol)
   Genes: A3K91_RS03890 [WP_062844085_1] or WP_062844665.1 or A3K91_RS10190 [WP_062845159_1] or A3K91_RS10780 [WP_062845261_1] or A3K91_RS10880 [WP_062845280_1]

22. Formyl-CoA Transferase (FORCT), EC 2.8.3.16
   Formyl-CoA + Oxalate <-> Formate + Oxalyl-CoA  (cytosol)
   Genes: WP_062845960.1

23. Hydroxypyruvate reductase (NADH) (HPYRRx), EC 1.1.1.81
   H+ + Hydroxypyruvate + NADH -> (R)-Glycerate + NAD+  (cytosol)
   Genes: A3K91_RS12725 [WP_062845601_1]

24. Tartronate semialdehyde reductase (TRSARr), EC 1.1.1.60
   2-Hydroxy-3-oxopropanoate + H+ + NADH <-> (R)-Glycerate + NAD+  (cytosol)
   Genes: A3K91_RS10030 [WP_062845132_1] or WP_084387331.1

25. Lactaldehyde dehydrogenase (LCADi), EC 1.2.1.22
   H2O + L-Lactaldehyde + NAD+ -> 2 H+ + L-Lactate + NADH  (cytosol)
   Genes: A3K91_RS05970 [WP_062844441_1] or A3K91_RS07725 [WP_062844740_1] or exaC [WP_062845183_1] or WP_062845976.1

26. Lacaldehyde reductase (S-propane-1,2-diol forming) (LCARS), EC 1.1.1.77
   H+ + L-Lactaldehyde + NADH <-> (S)-Propane-1,2-diol + NAD+  (cytosol)
   Genes: A3K91_RS09855 [WP_062845099_1]

27. 2-oxopent-4-enoate hydratase (OP4ENH), EC 4.2.1.80
   H2O + 2-Oxopent-4-enoate -> 4-Hydroxy-2-oxopentanoate  (cytosol)

28. 4-hydroxy-2-oxopentanoate aldolase (HOPNTAL), EC 4.1.3.39
   4-Hydroxy-2-oxopentanoate -> Acetaldehyde + Pyruvate  (cytosol)

29. Aldehyde dehydrogenase (acetaldehyde, NAD) (ALDD2x), EC 1.2.1.5
   Acetaldehyde + H2O + NAD+ -> Acetate + 2 H+ + NADH  (cytosol)
   Genes: A3K91_RS05970 [WP_062844441_1] or A3K91_RS06195 [WP_062844481_1] or A3K91_RS07725 [WP_062844740_1] or A3K91_RS09975 [WP_062845122_1] or exaC [WP_062845183_1] or WP_062845976.1

30. Aldehyde dehydrogenase (acetaldehyde, NADP) (ALDD2y), EC 1.2.1.5
   Acetaldehyde + H2O + NADP+ -> Acetate + 2 H+ + NADPH  (cytosol)
   Genes: exaC [WP_062845183_1]

31. Ring 1,2-phenylacetyl-CoA epoxidase (NADPH) (PACCOAE)
   H+ + NADPH + O2 + Phenylacetyl-CoA -> H2O + NADP+ + Ring 1,2-epoxyphenylacetyl-CoA  (cytosol)

32. Ring 1,2-epoxyphenylacetyl-CoA isomerase (oxepin-CoA forming) (REPHACCOAI)
   Ring 1,2-epoxyphenylacetyl-CoA <-> 2-oxepin-2(3H)-ylideneacetyl-CoA  (cytosol)
   Genes: A3K91_RS09340 [WP_062845009_1]

33. Oxepin-CoA hydrolase/ 3-oxo-5,6-dehydrosuberyl-CoA semialdehyde dehydrogenase (NADP+) (OXCOAHDH)
   2-oxepin-2(3H)-ylideneacetyl-CoA + 2 H2O + NADP+ -> 3-oxo-5,6-dehydrosuberyl-CoA + 2 H+ + NADPH  (cytosol)

34. 3-oxo-5,6-dehydrosuberyl-CoA thiolase (OXDHCOAT), EC 2.3.1.223
   3-oxo-5,6-dehydrosuberyl-CoA + CoA -> 2,3-dehydroadipyl-CoA + Acetyl-CoA  (cytosol)
   Genes: pcaF [WP_062844790_1] and A3K91_RS09340 [WP_062845009_1]

35. 2,3-dehydroadipyl-CoA hydratase (DHACOAH), EC 4.2.1.17
   2,3-dehydroadipyl-CoA + H2O <-> (3S)-3-Hydroxyadipyl-CoA  (cytosol)
   Genes: A3K91_RS06460 [WP_062844527_1]

36. 3-hydroxyadipyl-CoA dehydrogenase (NAD+) (HADPCOADH3), EC 1.1.1.35
   (3S)-3-Hydroxyadipyl-CoA + NAD+ <-> H+ + NADH + 3-Oxoadipyl-CoA  (cytosol)
   Genes: A3K91_RS06465 [WP_062844528_1]

37. Acetyl-CoA:hexanoate-CoA transferase (HXCT), EC 2.8.3.8
   Acetyl-CoA + Hexanoate (n-C6:0) -> Acetate + Hexanoyl-CoA (n-C6:0CoA)  (cytosol)
   Genes: A3K91_RS04655 [WP_062844211_1] and A3K91_RS07995 [WP_062844788_1]

38. Phosphoglycolate phosphatase (PGLYCP), EC 3.1.3.18
   2-Phosphoglycolate + H2O -> Glycolate + Phosphate  (cytosol)
   Genes: A3K91_RS01670 [WP_062843727_1] or A3K91_RS13650 [WP_062845744_1]

39. Phosphoglucomutase (PGMT), EC 5.4.2.5
   D-Glucose 1-phosphate <-> D-Glucose 6-phosphate  (cytosol)
   Genes: A3K91_RS00725 [WP_062843573_1]

40. Alpha,alpha-trehalose-phosphate synthase (UDP-forming) (TRE6PS), EC 2.4.1.15
   D-Glucose 6-phosphate + UDPglucose -> H+ + Alpha,alpha'-Trehalose 6-phosphate + UDP  (cytosol)
   Genes: A3K91_RS08425 [WP_062844863_1]

41. Trehalose-phosphatase (TRE6PP), EC 3.1.3.12
   H2O + Alpha,alpha'-Trehalose 6-phosphate -> Phosphate + Trehalose  (cytosol)
   Genes: A3K91_RS01260 [WP_062843661_1] or A3K91_RS08425 [WP_062844863_1] or WP_084387313.1

42. Alpha,alpha-trehalase (TREH), EC 3.2.1.28
   H2O + Trehalose -> 2 D-Glucose  (cytosol)

43. Phosphomannomutase (PMANM), EC 5.4.2.8
   D-Mannose 1-phosphate <-> D-Mannose 6-phosphate  (cytosol)
   Genes: A3K91_RS00725 [WP_062843573_1] or A3K91_RS03435 [WP_062844004_1]

44. Mannose-6-phosphate isomerase (MAN6PI), EC 5.3.1.8
   D-Mannose 6-phosphate <-> D-Fructose 6-phosphate  (cytosol)
   Genes: WP_062845162.1

45. Phosphopentomutase (PPM), EC 5.4.2, 5.4.2.2, 5.4.2.7
   Alpha-D-Ribose 1-phosphate <-> Alpha-D-Ribose 5-phosphate  (cytosol)
   Genes: A3K91_RS00725 [WP_062843573_1]

46. UDPglucose 4-epimerase (UDPG4E), EC 5.1.3.2
   UDPglucose <-> UDPgalactose  (cytosol)
   Genes: galE [WP_062843562_1] or A3K91_RS03710 [WP_062844051_1] or denD [WP_062845133_1] or A3K91_RS03665 [WP_084387247_1]

47. Gamma-glutamyl-gamma aminobutyric acid dehydrogenase (GGGABADr), EC 1.2.1.-
   Gamma-glutamyl-gamma-butyraldehyde + H2O + NADP+ <-> Gamma-glutamyl-gamma aminobutyric acid + 2 H+ + NADPH  (cytosol)
   Genes: A3K91_RS05970 [WP_062844441_1]

48. Gamma-glutamyl-gamma-aminobutyric acid hydrolase (GGGABAH), EC 3.5.1.94
   Gamma-glutamyl-gamma aminobutyric acid + H2O -> 4-Aminobutanoate + L-Glutamate  (cytosol)

49. Gamma glutamyl putrescine synthase (GGPTRCS), EC 6.3.1.11
   ATP + L-Glutamate + Putrescine -> ADP + Gamma-glutamyl-putrescine + H+ + Phosphate  (cytosol)

50. Gamma glutamyl putrescine oxidase (GGPTRCO)
   Gamma-glutamyl-putrescine + H2O + O2 -> Gamma-glutamyl-gamma-butyraldehyde + Hydrogen peroxide + Ammonium  (cytosol)
   Genes: A3K91_RS06695 [WP_062844567_1]

Genes: A3K91_RS07550, acs, A3K91_RS07690, A3K91_RS07735, A3K91_RS09855, A3K91_RS10845, A3K91_RS05970, A3K91_RS06195, A3K91_RS07725, A3K91_RS09975, exaC, WP_062845976.1, mutS, A3K91_RS04655, A3K91_RS07995, A3K91_RS03890, WP_062844665.1, A3K91_RS10190, A3K91_RS10780, A3K91_RS10880, A3K91_RS06460, WP_062845960.1, A3K91_RS05350, A3K91_RS06695, glpK, A3K91_RS06465, A3K91_RS12725, WP_062845162.1, prpB, prpC, acnB, acnA, WP_062845905.1, pcaF, A3K91_RS09340, A3K91_RS01670, A3K91_RS13650, A3K91_RS00725, A3K91_RS03435, A3K91_RS01260, WP_084387313.1, pta, A3K91_RS08425, A3K91_RS10030, WP_084387331.1, galE, A3K91_RS03710, denD, A3K91_RS03665